Tetrahydrofolate biosynthesis in Pycnonotus jocosus

Class: Cofactor biosynthesis. Proteins placed by automatic annotation (unreviewed entries).

Sub-pathway: 5,6,7,8-tetrahydrofolate from 7,8-dihydrofolate
Step 1 of 1: dihydrofolate reductase (EC 1.5.1.3). Genes: Dhfr (PYCJOC_R05500, A0A7L2NGS2)
  (6S)-5,6,7,8-tetrahydrofolate + NADP(+) = 7,8-dihydrofolate + NADPH + H(+) [RHEA:15009]
